Organism: Caballeronia hypogeia. Proteins placed by automatic annotation (unreviewed entries).

Sub-pathway: CDP-diacylglycerol from sn-glycerol 3-phosphate
Step 3 of 3: phosphatidate cytidylyltransferase (EC 2.7.7.41). Genes: AWB79_03378 (A0A158BAS1)
  a 1,2-diacyl-sn-glycero-3-phosphate + CTP + H(+) = a CDP-1,2-diacyl-sn-glycerol + diphosphate [RHEA:16229]

Pathway: CDP-diacylglycerol biosynthesis (phospholipid metabolism) in Caballeronia hypogeia.
